Flp/Tad pili in Pulveribacter suum SC2-7

Genome GCF_003013695.1 (Betaproteobacteria); 1 of 12 orthologous groups present.

- CpaF, Flp/Tad pilus assembly ATPase CpaF/TadA (COG4962): C7H73_RS11505 (WP_106846771.1, 349 aa)
Not found in this genome: CpaA (COG4960), CpaB (COG3745), CpaC (COG4964), CpaE (COG4963), Flp (COG3847), RcpB (COG6008), TadB (COG4965), TadC (COG2064), TadD (COG5010), TadE (COG4961), TadF (COG6007)
